Galactose metabolism in Selenomonas bovis DSM 23594
Subsystem of AGORA2 Selenomonas bovis DSM 23594, a genome-scale metabolic model of Selenomonas bovis DSM 23594, version 2.01. It holds 6 reactions and 8 genes.

- H2O + Lactose 6-phosphate <-> 6-Phospho-D-galactose + beta D-glucose in the cytosol. 6-phospho-beta-galactosidase (EC 3.2.1.85), encoded by F599_RS13620.
- D-Glucose 1-phosphate + H+ + UTP <-> Diphosphate + UDPglucose in the cytosol. UTP-Glucose-1-Phosphate Uridylyltransferase (EC 2.7.7.9), encoded by F599_RS0103295.
- UDPglucose <-> UDP-D-galactose(2-) in the cytosol. UDPglucose 4-Epimerase (EC 5.1.3.2), encoded by F599_RS0104865 or F599_RS0100055 or F599_RS0101530.
- D-galactopyranose 1-phosphate + H+ + UTP <-> Diphosphate + UDP-D-galactose(2-) in the cytosol. Galactose-1-Phosphate Uridylyltransferase (EC 2.7.7.10, 2.7.7.64), encoded by F599_RS0112690.
- H2O + Lactose -> D-Galactose + D-glucose in the cytosol. b-galactosidase (EC 3.2.1.23), encoded by F599_RS0106435.
- ATP + D-Galactose -> ADP + D-galactopyranose 1-phosphate + H+ in the cytosol. Galactokinase (EC 2.7.1.6), encoded by F599_RS0104860.